Chromatin organisation > chromatin structure
Solanum tuberosum, MapMan bin assignment (Mercator4 v7, UniTato)

Identifier: 11.1
Parent bin: Chromatin organisation
Child terms with annotated genes: Chromatin organisation > chromatin structure > DNA wrapping (90); Chromatin organisation > chromatin structure > DNA bridging (4); Chromatin organisation > chromatin structure > structure modulation (23)

Chromatin organisation > chromatin structure > DNA wrapping (90):
- Soltu.DM.09G022640
- Soltu.DM.09G020450
- Sotub05g015980
- Soltu.DM.04G030170
- Soltu.DM.04G007380
- Soltu.DM.02G004820
- PGSC0003DMG400017326
- Soltu.DM.11G026770
- Soltu.DM.10G010950
- Soltu.DM.06G030140
- Soltu.DM.06G004360
- PGSC0003DMG400025246
- Soltu.DM.12G022120
- Soltu.DM.06G031230
- Soltu.DM.11G026750
- Soltu.DM.06G030150
- Soltu.DM.06G031350
- Soltu.DM.05G011240
- Soltu.DM.01G017830
- Soltu.DM.05G011320
- PGSC0003DMG400028770
- Soltu.DM.05G025140
- Soltu.DM.05G011400
- Soltu.DM.05G011410
- Soltu.DM.03G011310
- Soltu.DM.05G011310
- Soltu.DM.05G011360
- Soltu.DM.05G011280
- Soltu.DM.05G025150
- Sotub05g015880
- Soltu.DM.09G002580
- Soltu.DM.05G011290
- Soltu.DM.06G031290
- Soltu.DM.11G004830
- Soltu.DM.05G011210
- Soltu.DM.01G039150
- LOC102599334 (histone H3.2-like)
- Soltu.DM.03G000300
- Soltu.DM.05G026130
- Soltu.DM.06G034510
- Soltu.DM.12G029160
- Soltu.DM.05G011340
- Soltu.DM.11G020500
- Soltu.DM.12G024690
- Soltu.DM.04G022140
- Soltu.DM.01G025570
- Soltu.DM.05G011230
- Soltu.DM.07G027300
- PGSC0003DMG400043992
- Soltu.DM.11G026280
- Soltu.DM.10G004810
- Soltu.DM.01G023390
- Soltu.DM.11G026300
- Soltu.DM.06G031270
- PGSC0003DMG400015565
- Soltu.DM.06G004290
- Soltu.DM.09G025090
- Soltu.DM.01G027880
- Soltu.DM.06G030110
- Soltu.DM.07G021520
- Soltu.DM.12G007650
- Soltu.DM.05G011260
- Soltu.DM.10G010940
- Soltu.DM.11G003420
- Soltu.DM.05G021290
- Soltu.DM.05G011180
- Soltu.DM.05G011200
- Soltu.DM.05G011420
- Soltu.DM.11G020520
- Soltu.DM.01G028130
- Soltu.DM.05G011370
- Soltu.DM.06G034930
- Soltu.DM.04G012200
- Soltu.DM.04G036270
- Soltu.DM.05G011380
- Soltu.DM.11G020870
- Soltu.DM.06G031330
- Soltu.DM.10G001920
- Soltu.DM.01G021410
- Soltu.DM.01G027950
- Soltu.DM.11G004820
- Soltu.DM.01G033650
- Soltu.DM.09G013160
- Soltu.DM.06G004300
- PGSC0003DMG400036124
- Soltu.DM.05G011190
- Soltu.DM.06G034940
- Soltu.DM.12G029110
- Soltu.DM.01G028160
- Soltu.DM.02G016840

Chromatin organisation > chromatin structure > DNA bridging (4):
- Soltu.DM.02G024150
- Soltu.DM.06G034430
- Soltu.DM.09G020910
- Soltu.DM.09G025790

Chromatin organisation > chromatin structure > structure modulation (23):
- Soltu.DM.01G017630
- Soltu.DM.02G007510
- Soltu.DM.02G008600
- Soltu.DM.02G008610
- Soltu.DM.02G022630
- Soltu.DM.03G003320
- Soltu.DM.03G004810
- Soltu.DM.03G020170
- Soltu.DM.03G033550
- Soltu.DM.04G003280
- Soltu.DM.04G004730
- Soltu.DM.05G021010
- Soltu.DM.06G027990
- Soltu.DM.07G027230
- Soltu.DM.08G028810
- Soltu.DM.09G000320
- Soltu.DM.09G029020
- Soltu.DM.10G001140
- Soltu.DM.10G009290
- Soltu.DM.11G002420
- Soltu.DM.12G005010
- Soltu.DM.12G020820
- Soltu.DM.12G020840
